A KEGG organism pathway
Organism: Paracoccus aerodenitrificans (Prokaryotes > Bacteria > Alphaproteobacteria > Paracoccus)
Derived from the reference map by orthology, which does not show that the pathway is active here.

[Reaction sequence 1 (genes listed for only part of it)]
1. L-Histidine => Urocanate. L-Histidine <=> Urocanate + Ammonia (R01168, EC 4.3.1.3). Catalysed by histidine ammonia-lyase: hutH (PAE61_08525).
2. Urocanate => 4-Imidazolone-5-propanoate. 4-Imidazolone-5-propanoate <=> Urocanate + H2O (R02914, EC 4.2.1.49). Catalysed by urocanate hydratase: PAE61_08530.
3. 4-Imidazolone-5-propanoate => N-Formimino-L-glutamate. 4-Imidazolone-5-propanoate + H2O <=> N-Formimino-L-glutamate (R02288, EC 3.5.2.7). Catalysed by imidazolonepropionase: hutI (PAE61_08520).
4. N-Formimino-L-glutamate => N-Formyl-L-glutamate. Reaction R02286. No gene is listed for this step.
5. N-Formyl-L-glutamate => L-Glutamate. Reaction R00525. No gene is listed for this step.
* Alternative to steps 4-5: N-Formimino-L-glutamate => L-Glutamate. N-Formimino-L-glutamate + H2O <=> L-Glutamate + Formamide (R02285, EC 3.5.3.8). Catalysed by formiminoglutamase: hutG (PAE61_08535).

[Reaction sequence 2 (genes listed for only part of it)]
1. 5-Phospho-alpha-D-ribose 1-diphosphate <=> 1-(5-Phospho-D-ribosyl)-ATP. 1-(5-Phospho-D-ribosyl)-ATP + Diphosphate <=> ATP + 5-Phospho-alpha-D-ribose 1-diphosphate (R01071, EC 2.4.2.17). Catalysed by ATP phosphoribosyltransferase: hisG (PAE61_11285); ATP phosphoribosyltransferase regulatory subunit: PAE61_11280.
2. 1-(5-Phospho-D-ribosyl)-ATP => Phosphoribosyl-AMP. 1-(5-Phospho-D-ribosyl)-ATP + H2O <=> Phosphoribosyl-AMP + Diphosphate (R04035, EC 3.6.1.31). Catalysed by phosphoribosyl-ATP pyrophosphohydrolase: PAE61_01985.
3. Phosphoribosyl-AMP => 5-(5-Phospho-D-ribosylaminoformimino)-1-(5-phosphoribosyl)-imidazole-4-carboxamide. Phosphoribosyl-AMP + H2O <=> 5-(5-Phospho-D-ribosylaminoformimino)-1-(5-phosphoribosyl)-imidazole-4-carboxamide (R04037, EC 3.5.4.19). Catalysed by phosphoribosyl-AMP cyclohydrolase: hisI (PAE61_10925).
4. 5-(5-Phospho-D-ribosylaminoformimino)-1-(5-phosphoribosyl)-imidazole-4-carboxamide <=> N-(5'-Phospho-D-1'-ribulosylformimino)-5-amino-1-(5''-phospho-D-ribosyl)-4-imidazolecarboxamide (R04640, EC 5.3.1.16). Catalysed by phosphoribosylformimino-5-aminoimidazole carboxamide ribotide isomerase: hisA (PAE61_02805).
5. N-(5'-Phospho-D-1'-ribulosylformimino)-5-amino-1-(5''-phospho-D-ribosyl)-4-imidazolecarboxamide => D-erythro-1-(Imidazol-4-yl)glycerol 3-phosphate. N-(5'-Phospho-D-1'-ribulosylformimino)-5-amino-1-(5''-phospho-D-ribosyl)-4-imidazolecarboxamide + L-Glutamine <=> D-erythro-1-(Imidazol-4-yl)glycerol 3-phosphate + 1-(5'-Phosphoribosyl)-5-amino-4-imidazolecarboxamide + L-Glutamate (R04558, EC 4.3.2.10). Catalysed by imidazole glycerol-phosphate synthase subunit HisF: hisF (PAE61_01990); imidazole glycerol-phosphate synthase subunit HisH: hisH (PAE61_02815).
6. D-erythro-1-(Imidazol-4-yl)glycerol 3-phosphate => 3-(Imidazol-4-yl)-2-oxopropyl phosphate. D-erythro-1-(Imidazol-4-yl)glycerol 3-phosphate <=> 3-(Imidazol-4-yl)-2-oxopropyl phosphate + H2O (R03457, EC 4.2.1.19). Catalysed by imidazoleglycerol-phosphate dehydratase: hisB (PAE61_02820).
7. 3-(Imidazol-4-yl)-2-oxopropyl phosphate <=> L-Histidinol phosphate. L-Histidinol phosphate + 2-Oxoglutarate <=> 3-(Imidazol-4-yl)-2-oxopropyl phosphate + L-Glutamate (R03243, EC 2.6.1.9). Catalysed by histidinol-phosphate aminotransferase: hisC (PAE61_11975), PAE61_13215.
8. L-Histidinol phosphate => L-Histidinol. Reaction R03013. No gene is listed for this step.
9. L-Histidinol => L-Histidinal. L-Histidinol + NAD+ <=> L-Histidinal + NADH + H+ (R03012, EC 1.1.1.23). Catalysed by histidinol dehydrogenase: hisD (PAE61_06355).
10. L-Histidinal => L-Histidine. L-Histidinal + H2O + NAD+ <=> L-Histidine + NADH + H+ (R01163, EC 1.1.1.23). Catalysed by histidinol dehydrogenase: hisD.

[Further reactions]
* L-Glutamate + L-Cysteine => gamma-L-Glutamyl-L-cysteine. ATP + L-Glutamate + L-Cysteine <=> ADP + Orthophosphate + gamma-L-Glutamyl-L-cysteine (R00894, EC 6.3.2.2). Catalysed by glutamate---cysteine ligase: PAE61_02495.
* Imidazole-4-acetaldehyde => Imidazole-4-acetate. Imidazole-4-acetaldehyde + NAD+ + H2O <=> Imidazole-4-acetate + NADH + H+ (R04065, EC 1.2.1.3). Catalysed by aldehyde dehydrogenase (NAD+): PAE61_01815, PAE61_07615, PAE61_10275.

This pathway is Histidine metabolism - Paracoccus aerodenitrificans.
KEGG pathway paez00340
Class: Metabolism > Amino acid metabolism

[Modules complete in this genome]
* Histidine degradation, histidine => N-formiminoglutamate => glutamate (M00045)
